N-acetylneuraminate degradation in Intrasporangium calvum DSM 43043

Class: Amino-sugar metabolism. Proteins placed by automatic annotation (unreviewed entries).

Sub-pathway: D-fructose 6-phosphate from N-acetylneuraminate
Step 3 of 5: N-acylglucosamine-6-phosphate 2-epimerase (EC 5.1.3.9). Genes: nanE (Intca_0952, E6SCS2)
  an N-acyl-D-glucosamine 6-phosphate = an N-acyl-D-mannosamine 6-phosphate [RHEA:23932]
